Urate degradation in Amphritea balenae

Class: Purine metabolism. Proteins placed by automatic annotation (unreviewed entries).

Sub-pathway: (S)-allantoin from urate
Step 3 of 3: 2-oxo-4-hydroxy-4-carboxy-5-ureidoimidazoline decarboxylase (EC 4.1.1.97). Genes: uraD (EHS89_03730, A0A3P1SYP8)
  5-hydroxy-2-oxo-4-ureido-2,5-dihydro-1H-imidazole-5-carboxylate + H(+) = (S)-allantoin + CO2 [RHEA:26301]
